Lipid metabolism > fatty acid biosynthesis > endoplasmic reticulum-localized fatty acid elongase (FAE) system > fatty acid elongation complex > condensing enzyme activities > 3-ketoacyl-CoA synthase (KCS)
Miscanthus sinensis, MapMan bin assignment (PLAZA 5.0)

Identifier: 5.1.6.1.4.1
Parent bin: Lipid metabolism > fatty acid biosynthesis > endoplasmic reticulum-localized fatty acid elongase (FAE) system > fatty acid elongation complex > condensing enzyme activities

Genes assigned to this bin (55):
Misin02G332500, Misin03G245200, Misin02G242700, Misin07G085900, Misin19G108400, Misin16G239200, Misin01G415800, Misin01G432900, Misin18G116200, Misin02G481500, Misin18G115800, Misin18G115400, Misin12G027500, Misin05G161200, Misin10G144700, Misin18G115600, MisinT508300, MisinT110900, Misin11G040100, Misin04G166700, Misin19G108600, Misin12G027600, Misin04G361300, Misin19G108100, Misin07G540300,
Misin02G215700, Misin02G434600, Misin01G460500, Misin07G269500, Misin06G154000, Misin08G087800, Misin13G047800, Misin02G454400, Misin19G108200, Misin19G117000, Misin02G192800, Misin18G116000, Misin02G466100, Misin18G182000, Misin12G023000, Misin04G250900, Misin01G327000, Misin12G022900, MisinT461900, Misin04G251700, Misin03G245000, MisinT365500, Misin19G108000, Misin01G204000, Misin19G109000,
Misin16G243200, Misin05G160000, Misin18G115900, Misin01G474300, Misin10G147400
